Porphyrin and chlorophyll metabolism in Desulfotomaculum kuznetsovii (strain DSM 6115 / VKM B-1805 / 17)
Subsystem of Path2Models BMID000000140952, a genome-scale metabolic model of Desulfotomaculum kuznetsovii (strain DSM 6115 / VKM B-1805 / 17). It holds 55 reactions and 71 genes.
The model assigns no subsystems; reactions are grouped by the KEGG pathway of their KEGG reaction, so a group may be only a fragment of its pathway. Arrows are two-way because the pipeline did not curate directions.

- H2O + heme b + Farnesyl diphosphate ⇌ diphosphate(3-) + ferroheme o in the intracellular. protoheme IX farnesyltransferase (EC 2.5.1.-), encoded by Desku_2162 or MetaCyc_GHV4_2203_MONOMER.
- H(+) + GTP + adenosylcobinamide phosphate(1-) ⇌ diphosphate(3-) + adenosylcobinamide-GDP in the intracellular. R05222 (EC 2.7.7.62), encoded by Desku_2371 or MetaCyc_GHV4_2412_MONOMER.
- H(+) + GMP(3-) + adenosylcobalamin ⇌ adenosylcobinamide-GDP + alpha-ribazole in the intracellular. R05223 (EC 2.7.8.26), encoded by Desku_2367 or MetaCyc_GHV4_2408_MONOMER.
- alpha-ribazole + phosphate ⇌ alpha-ribazole 5'-phosphate(2-) + H2O in the intracellular. R04594 (EC 3.1.3.73), encoded by Desku_2365 or MetaCyc_GHV4_2406_MONOMER.
- H(+) + alpha-ribazole 5'-phosphate(2-) + nicotinate ⇌ 5,6-dimethylbenzimidazole + nicotinate beta-D-ribonucleotide in the intracellular. Nicotinate-nucleotide:dimethylbenzimidazole phospho-D-ribosyltransferase (EC 2.4.2.21), encoded by Desku_1002 or MetaCyc_GHV4_1026_MONOMER.
- ATP + L-glutamate + tRNA(Glu) ⇌ diphosphate(3-) + AMP + L-glutamyl-tRNA(Glu) in the intracellular. L-glutamate:tRNA(Glu) ligase (AMP-forming) (EC 6.1.1.17, 6.1.1.24), encoded by Desku_3144 or MetaCyc_GHV4_3194_MONOMER.
- H(+) + NADPH + L-glutamyl-tRNA(Glu) ⇌ (S)-4-amino-5-oxopentanoic acid zwitterion + NADP(+) + tRNA(Glu) in the intracellular. L-glutamate-semialdehyde: NADP+ oxidoreductase(L-glutamyl-tRNA(Glu)-forming) (EC 1.2.1.70), encoded by Desku_1522 or MetaCyc_GHV4_1557_MONOMER.
- 5-aminolevulinate ⇌ (S)-4-amino-5-oxopentanoic acid zwitterion in the intracellular. (S)-4-Amino-5-oxopentanoate 4,5-aminomutase (EC 5.4.3.8), encoded by Desku_1514 or MetaCyc_GHV4_1549_MONOMER.
- H(+) + cobalt-precorrin-6A + NADPH ⇌ NADP(+) + cobalt-dihydro-precorrin 6 in the intracellular. R05812 (EC 1.3.1.54), encoded by Desku_1461 or Desku_1995.
- CO(2) + S-adenosyl-L-homocysteine + cobalt-precorrin-7 ⇌ S-adenosyl-L-methionine + cobalt-dihydro-precorrin 6 in the intracellular. R07774 (EC 2.1.1.-), encoded by Desku_1467.
- 2 CO(2) + 2 5'-deoxyadenosine + protoporphyrinogen(2-) + 2 L-methionine zwitterion ⇌ 2 S-adenosyl-L-methionine + coproporphyrinogen III(4-) in the intracellular. coproporphyrinogen-III:S-adenosyl-L-methionine oxidoreductase(decarboxylating) (EC 1.3.99.22), encoded by Desku_2664 or MetaCyc_GHV4_2709_MONOMER.
- H(+) + 2 S-adenosyl-L-homocysteine + dihydrosirohydrochlorin ⇌ 2 S-adenosyl-L-methionine + uroporphyrinogen III(8-) in the intracellular. S-adenosyl-L-methionine:uroporphyrin-III C-methyltransferase (EC 2.1.1.107), encoded by Desku_1520.
- H(+) + S-adenosyl-L-homocysteine + cobalt-factor III ⇌ S-adenosyl-L-methionine + cobalt-sirohydrochlorin in the intracellular. S-adenosyl-L-methionine:cobalt-factor-II C20-methyltransferase (EC 2.1.1.151), encoded by Desku_1465 or MetaCyc_GHV4_1497_MONOMER.
- S-adenosyl-L-homocysteine + cobalt-precorrin 4 ⇌ S-adenosyl-L-methionine + cobalt-precorrin 3 in the intracellular. R05809 (EC 2.1.1.131), encoded by Desku_1462.
- H(+) + S-adenosyl-L-homocysteine + cobalt-precorrin 5 ⇌ S-adenosyl-L-methionine + cobalt-precorrin 4 in the intracellular. cobalt-precorrin-4 methyltransferase (EC 2.1.1.133), encoded by Desku_1464.
- H(+) + precorrin-3A(7-) + S-adenosyl-L-homocysteine ⇌ S-adenosyl-L-methionine + dihydrosirohydrochlorin in the intracellular. S-adenosyl-L-methionine:precorrin-4 C20-methyltransferase (EC 2.1.1.130), encoded by Desku_1465.
- 2 H(+) + precorrin-4(8-) + S-adenosyl-L-homocysteine ⇌ precorrin-3B(7-) + S-adenosyl-L-methionine in the intracellular. S-adenosyl-L-methionine:precorrin-3B C17-methyltransferase (EC 2.1.1.131), encoded by Desku_1462.
- H(+) + precorrin-5(8-) + S-adenosyl-L-homocysteine ⇌ precorrin-4(8-) + S-adenosyl-L-methionine in the intracellular. S-adenosyl-L-methionine:precorrin-4 C11 methyltransferase (EC 2.1.1.133), encoded by Desku_1464 or MetaCyc_GHV4_1496_MONOMER.
- 2 H(+) + S-adenosyl-L-homocysteine + cobalt-precorrin-6A ⇌ S-adenosyl-L-methionine + Cobalt-precorrin 5B in the intracellular. S-adenosyl-L-methionine:cobalt-precorrin-5B (C1)-methyltransferase (EC 2.1.1.195), encoded by Desku_1468.
- H(+) + acetaldehyde + Cobalt-precorrin 5B ⇌ 2 H(+) + H2O + cobalt-precorrin 5 in the intracellular. cobalt-precorrin 5A acylhydrolase (EC 3.7.1.12), encoded by Desku_1463.
- S-adenosyl-L-homocysteine + magnesium-protoporphyrin IX 13-monomethyl ester ⇌ S-adenosyl-L-methionine + Mg-protoporphyrin in the intracellular. S-adenosyl-L-methionine:magnesium-protoporphyrin-IX O-methyltransferase (EC 2.1.1.11), no gene assigned.
- 2 H(+) + CO(2) + precorrin-8X(7-) + 2 S-adenosyl-L-homocysteine ⇌ 2 S-adenosyl-L-methionine + precorrin-6B in the intracellular. S-Adenosyl-L-methionine:1-precorrin-6Y C5,15-methyltransferase (C-12-decarboxylating) (EC 2.1.1.132), encoded by MetaCyc_GHV4_1498_MONOMER or MetaCyc_GHV4_1499_MONOMER.
- H(+) + H(+) + precorrin-6A + NADPH ⇌ NADP(+) + precorrin-6B in the intracellular. precorrin-6Y:NADP+ oxidoreductase (EC 1.3.1.54), encoded by Desku_1461 or Desku_1995.
- H2O + NADP(+) + 131-hydroxy-magnesium-protoporphyrin IX 13-monomethyl ester ⇌ H(+) + dioxygen + NADPH + magnesium-protoporphyrin IX 13-monomethyl ester in the intracellular. magnesium-protoporphyrin-IX 13-monomethyl ester,NADPH:oxygen oxidoreductase (hydroxylating) (EC 1.14.13.81), no gene assigned.
- 2 H(+) + dioxygen + coproporphyrinogen III(4-) ⇌ 2 CO(2) + 2 H2O + protoporphyrinogen(2-) in the intracellular. Coproporphyrinogen:oxygen oxidoreductase(decarboxylating) (EC 1.3.3.3), encoded by Desku_2664.
- 4 H(+) + uroporphyrinogen III(8-) ⇌ 4 CO(2) + coproporphyrinogen III(4-) in the intracellular. Uroporphyrinogen-III carboxy-lyase (EC 4.1.1.37), encoded by Desku_2707 or MetaCyc_GHV4_65_MONOMER.
- 4 H(+) + uroporphyrinogen I ⇌ 4 CO(2) + coproporphyrinogen I in the intracellular. Uroporphyrinogen I carboxy-lyase (EC 4.1.1.37), encoded by Desku_2707 or MetaCyc_GHV4_65_MONOMER.
- H(+) + O-phosphonato-L-threonine(2-) ⇌ CO(2) + (R)-1-ammoniopropan-2-yl phosphate(1-) in the intracellular. L-threonine-O-3-phosphate carboxy-lyase (EC 4.1.1.81), encoded by Desku_2366.
- H(+) + ADP + adenosylcobinamide phosphate(1-) + phosphate ⇌ (R)-1-ammoniopropan-2-yl phosphate(1-) + ATP + adenosylcobyrate in the intracellular. adenosylcobyric acid:(R)-1-aminopropan-2-yl phosphate ligase (EC 6.3.1.10), encoded by Desku_2369 or MetaCyc_GHV4_2410_MONOMER.
- 4 H(+) + 4 ADP + adenosylcobyrate + 4 L-glutamate + 4 phosphate ⇌ adenosylcob(III)yrinate a,c-diamide + 4 H2O + 4 ATP + 4 L-glutamine zwitterion in the intracellular. R05225 (EC 6.3.5.10), encoded by Desku_2370 or MetaCyc_GHV4_2411_MONOMER.
- H(+) + ATP + Cob(I)yrinate a,c diamide ⇌ adenosylcob(III)yrinate a,c-diamide + triphosphate(4-) in the intracellular. ATP:cob(I)yrinic acid-a,c-diamide Cobeta-adenosyltransferase (EC 2.5.1.17), encoded by Desku_0045 or Desku_1209.
- H(+) + cob(I)inamide + ATP ⇌ triphosphate(4-) + adenosylcobinamide in the intracellular. ATP:cobinamide Cobeta-adenosyltransferase (EC 2.5.1.17), encoded by Desku_0045 or Desku_1209 or MetaCyc_GHV4_55_MONOMER or MetaCyc_GHV4_1239_MONOMER.
- H(+) + ADP + adenosylcobinamide phosphate(1-) ⇌ ATP + adenosylcobinamide in the intracellular. R05221 (EC 2.7.1.156), encoded by Desku_2371.
- H(+) + GTP + adenosylcobinamide ⇌ H(+) + GDP(2-) + adenosylcobinamide phosphate(1-) in the intracellular. R06558 (EC 2.7.1.156), encoded by Desku_2371.
- H(+) + adenosylcobinamide + ADP + phosphate ⇌ (2R)-2-hydroxypropylammonium + ATP + adenosylcobyrate in the intracellular. adenosylcobyric acid:(R)-1-aminopropan-2-ol ligase (ADP-forming) (EC 6.3.1.10), encoded by Desku_2369.
- H2O + adenosylcobinamide ⇌ (2R)-2-hydroxypropylammonium + adenosylcobyrate in the intracellular. adenosylcobinamide amidohydrolase (EC 3.5.1.90), encoded by Desku_2369.
- H(+) + ATP + cob(I)alamin ⇌ triphosphate(4-) + adenosylcobalamin in the intracellular. ATP:cob(I)alamin Co-beta-adenosyltransferase (EC 2.5.1.17), encoded by MetaCyc_GHV4_55_MONOMER or MetaCyc_GHV4_1239_MONOMER.
- 2 H2O + 2 ATP + 2 L-glutamine zwitterion + hydrogenobyrinate ⇌ 2 H(+) + 2 ADP + 2 L-glutamate + 2 phosphate + hydrogenobyrinate a,c-diamide in the intracellular. R05224 (EC 6.3.5.9), encoded by Desku_2368 or Desku_3484 or MetaCyc_GHV4_152_MONOMER or MetaCyc_GHV4_1521_MONOMER or MetaCyc_GHV4_1525_MONOMER or MetaCyc_GHV4_1801_MONOMER or MetaCyc_GHV4_1934_MONOMER or MetaCyc_GHV4_1935_MONOMER or MetaCyc_GHV4_2409_MONOMER or MetaCyc_GHV4_3537_MONOMER or MetaCyc_GHV4_3618_MONOMER.
- 2 H(+) + 2 ADP + 2 L-glutamate + 2 phosphate + cob(II)yrinic acid a,c diamide(4-) ⇌ cob(II)yrinate(6-) + 2 H2O + 2 ATP + 2 L-glutamine zwitterion in the intracellular. cobyrinate:L-glutamine amido-ligase (ADP-forming) (EC 6.3.5.11), encoded by Desku_2368 or Desku_3484.
- cob(II)yrinate(6-) ⇌ cobalt-precorrin-8X in the intracellular. R05814 (EC 5.4.1.2), encoded by Desku_1459.
- H2O + ATP + Co(2+) + hydrogenobyrinate a,c-diamide ⇌ 3 H(+) + ADP + phosphate + cob(II)yrinic acid a,c diamide(4-) in the intracellular. hydrogenobyrinic-acid-a,c-diamide:cobalt cobalt-ligase (ADP-forming) (EC 6.6.1.2), encoded by Desku_2189 or Desku_2227 or Desku_2242 or MetaCyc_GHV4_2230_MONOMER or MetaCyc_GHV4_2268_MONOMER.
- 3 hydrogen peroxide + Protoporphyrin ⇌ protoporphyrinogen(2-) + 3 dioxygen in the intracellular. protoporphyrinogen-IX:oxygen oxidoreductase (EC 1.3.3.4), no gene assigned.
- 2 H2O + NADP(+) + 131-oxo-magnesium-protoporphyrin IX 13-monomethyl ester ⇌ H(+) + dioxygen + NADPH + 131-hydroxy-magnesium-protoporphyrin IX 13-monomethyl ester in the intracellular. magnesium-protoporphyrin-IX 13-monomethyl ester,NADPH:oxygen oxidoreductase (hydroxylating) (EC 1.14.13.81), no gene assigned.
- 2 H2O + NADP(+) + divinyl protochlorophyllide a ⇌ H(+) + dioxygen + NADPH + 131-oxo-magnesium-protoporphyrin IX 13-monomethyl ester in the intracellular. magnesium-protoporphyrin-IX 13-monomethyl ester,NADPH:oxygen oxidoreductase (hydroxylating) (EC 1.14.13.81), no gene assigned.
- H(+) + NADPH + monovinyl protochlorophyllide a ⇌ NADP(+) + chlorophyllide a in the intracellular. Chlorophyllide-a:NADP+ 7,8-oxidoreductase (EC 1.3.1.33), no gene assigned.
- reduced ferredoxin + 2 ATP + chlorophyllide a ⇌ oxidized ferredoxin + 2 ADP + 2 phosphate + monovinyl protochlorophyllide a in the intracellular. ATP-dependent ferredoxin:protochlorophyllide-a 7,8-oxidoreductase (EC 1.3.7.7), no gene assigned.
- H(+) + NADPH + divinyl protochlorophyllide a ⇌ NADP(+) + monovinyl protochlorophyllide a in the intracellular. chlorophyllide-a:NADP+ oxidoreductase (EC 1.3.1.33, 1.3.1.75), no gene assigned.
- H2O + ATP + Mg(2+) + Protoporphyrin ⇌ 3 H(+) + ADP + phosphate + Mg-protoporphyrin in the intracellular. Magnesium-protoporphyrin IX chelatase (EC 6.6.1.1), encoded by Desku_2231 or Desku_2232 or MetaCyc_GHV4_2156_MONOMER or MetaCyc_GHV4_2272_MONOMER or MetaCyc_GHV4_2273_MONOMER or MetaCyc_GHV4_2283_MONOMER.
- H(+) + NADH(2-) + sirohydrochlorin ⇌ NAD(+) + dihydrosirohydrochlorin in the intracellular. S-Adenosyl-L-methionine:uroporphyrin-III C-methyltransferase (EC 1.3.1.76, 2.1.1.107), encoded by Desku_1523.
- H2O + uroporphyrinogen III(8-) ⇌ preuroporphyrinogen(8-) in the intracellular. Hydroxymethylbilane hydro-lyase(cyclizing) (EC 4.2.1.75), encoded by Desku_1520.
- H2O + 4 porphobilinogen(1-) ⇌ 4 NH4(+) + preuroporphyrinogen(8-) in the intracellular. porphobilinogen:(4-[2-carboxyethyl]-3-[carboxymethyl]pyrrol-2-yl)methyltransferase (hydrolysing) (EC 2.5.1.61, 4.2.1.24, 4.3.1.8), encoded by Desku_1521.
- H(+) + 2 H2O + porphobilinogen(1-) ⇌ 2 5-aminolevulinate in the intracellular. 5-aminolevulinate hydro-lyase (adding 5-aminolevulinate and cyclizing; porphobilinogen-forming) (EC 4.2.1.24), encoded by Desku_1518 or MetaCyc_GHV4_1553_MONOMER.
- H(+) + 2 H(+) + siroheme ⇌ Fe(2+) + sirohydrochlorin in the intracellular. S-Adenosyl-L-methionine:uroporphyrin-III C-methyltransferase (EC 4.99.1.4), encoded by Desku_1523 or MetaCyc_GHV4_1558_MONOMER.
- 2 H(+) + heme b ⇌ Fe(2+) + Protoporphyrin in the intracellular. protoheme ferro-lyase (protoporphyrin-forming) (EC 4.99.1.1), no gene assigned.
- H(+) + precorrin-8X(7-) ⇌ hydrogenobyrinate in the intracellular. Precorrin 8X 11,12-methylmutase (EC 5.4.1.2), encoded by Desku_1459 or MetaCyc_GHV4_1491_MONOMER.